Cysteine and methionine metabolism - Streptomyces stoeckheimensis
KEGG pathway ssto00270
Organism: Streptomyces stoeckheimensis (Prokaryotes > Bacteria > Actinomycetota > Streptomyces)
The steps and any description are KEGG's general ones. This genome's genes are matched to them by orthology.
Only part of this genome's gene assignments is listed here.
Class: Metabolism > Amino acid metabolism

## Methionine degradation (module M00035, partly present)
1. L-Methionine => S-Adenosyl-L-methionine. Orthophosphate + Diphosphate + S-Adenosyl-L-methionine <=> ATP + L-Methionine + H2O (R00177, EC 2.5.1.6). Catalysed by S-adenosylmethionine synthetase: metK (ACE1OC_33005), metK (ACE1OC_34825), metK (ACE1OC_42450).
2. S-Adenosyl-L-methionine => S-Adenosyl-L-homocysteine. Reaction R04858.
3. S-Adenosyl-L-homocysteine => L-Homocysteine. Reaction R00192.
4. L-Serine + L-Homocysteine => L-Cystathionine. L-Serine + L-Homocysteine <=> L-Cystathionine + H2O (R01290, EC 4.2.1.22). Catalysed by cystathionine beta-synthase: ACE1OC_24970.

## Further reactions
* 4-Phospho-L-aspartate => L-Aspartate 4-semialdehyde. L-Aspartate 4-semialdehyde + Orthophosphate + NADP+ <=> 4-Phospho-L-aspartate + NADPH + H+ (R02291, EC 1.2.1.11). Catalysed by aspartate-semialdehyde dehydrogenase: ACE1OC_18935.
* L-Homoserine => O-Phospho-L-homoserine. ATP + L-Homoserine <=> ADP + O-Phospho-L-homoserine (R01771, EC 2.7.1.39). Catalysed by homoserine kinase: thrB (ACE1OC_13440).
* L-Homocysteine => L-Methionine. 5-Methyltetrahydrofolate + L-Homocysteine <=> Tetrahydrofolate + L-Methionine (R00946, EC 2.1.1.13). Catalysed by 5-methyltetrahydrofolate--homocysteine methyltransferase: metH (ACE1OC_32045), metH (ACE1OC_34835), metH (ACE1OC_42460).
* L-Homocysteine => L-Methionine. 5-Methyltetrahydropteroyltri-L-glutamate + L-Homocysteine <=> Tetrahydropteroyltri-L-glutamate + L-Methionine (R04405, EC 2.1.1.14). Catalysed by 5-methyltetrahydropteroyltriglutamate--homocysteine methyltransferase: metE (ACE1OC_34555).
* L-Homocysteine => L-Methionine. S-Methyl-L-methionine + L-Homocysteine <=> 2 L-Methionine (R11063, EC 2.1.1.10). Catalysed by homocysteine S-methyltransferase: mmuM (ACE1OC_10435).
* (S)-2-Aminobutanoate => gamma-L-Glutamyl-L-2-aminobutyrate. ATP + L-Glutamate + (S)-2-Aminobutanoate <=> ADP + Orthophosphate + gamma-L-Glutamyl-L-2-aminobutyrate (R10993, EC 6.3.2.2). Catalysed by glutamate---cysteine ligase: egtA (ACE1OC_05550).
* 3-Sulfino-L-alanine <=> L-Alanine + Sulfur dioxide (R00863, EC 4.1.1.12). Catalysed by aspartate 4-decarboxylase: ACE1OC_07635.
* 3-Sulfino-L-alanine => 3-Sulfinylpyruvate. 3-Sulfino-L-alanine + 2-Oxoglutarate <=> 3-Sulfinylpyruvate + L-Glutamate (R02619, EC 2.6.1.1). Catalysed by aspartate aminotransferase: ACE1OC_03705, ACE1OC_16930.
* L-Cysteine <=> Mercaptopyruvate. L-Cysteine + 2-Oxoglutarate <=> Mercaptopyruvate + Glutamate (R00896, EC 2.6.1.1). Catalysed by aspartate aminotransferase: ACE1OC_03705, ACE1OC_16930.
* L-Cysteate <=> 3-Sulfopyruvate. L-Cysteate + 2-Oxoglutarate <=> 3-Sulfopyruvate + L-Glutamate (R02433, EC 2.6.1.1). Catalysed by aspartate aminotransferase: ACE1OC_03705, ACE1OC_16930.
* L-Cysteine <=> D-Cysteine (R00903, EC 5.1.1.10). Catalysed by amino-acid racemase: ACE1OC_39515.
* O-Phospho-L-serine <=> 3-Phosphonooxypyruvate. O-Phospho-L-serine + 2-Oxoglutarate <=> 3-Phosphonooxypyruvate + L-Glutamate (R04173, EC 2.6.1.52). Catalysed by phosphoserine aminotransferase: serC (ACE1OC_23050).
* 3-Phosphonooxypyruvate <=> 3-Phospho-D-glycerate. 3-Phospho-D-glycerate + NAD+ <=> 3-Phosphonooxypyruvate + NADH + H+ (R01513, EC 1.1.1.95). Catalysed by D-3-phosphoglycerate dehydrogenase / 2-oxoglutarate reductase: serA (ACE1OC_12570).
